Organism: Spirodela polyrhiza
Source: MapMan bin assignment (PLAZA 5.0)

Genes assigned to this bin (3):
- Spipo3G0061100
- Spipo13G0012600
- Spipo13G0032400

MapMan bin: Coenzyme metabolism > NAD/NADP biosynthesis > NAD kinase
Identifier: 7.9.5
Parent bin: Coenzyme metabolism > NAD/NADP biosynthesis
